Regulon: LOC103847035 targets
Species: Brassica rapa
Database: PlantRegMap
Product: transcription factor TGA2
Method: promoter motif matches that lie in conserved elements or pass the FunTFBS conservation filter

Targets with a functional binding site (FunTFBS) (55):
LOC103828410, LOC103828561, LOC103829566, LOC103830534, LOC103831377, LOC103832219, LOC103832570, LOC103832651, LOC103834653, LOC103834900, LOC103836853, LOC103837029, LOC103839694, LOC103839809, LOC103842176, LOC103842846, LOC103844586, LOC103845456, LOC103846258, LOC103846433, LOC103846680, LOC103846904, LOC103848932, LOC103849551, LOC103850713,
LOC103850974, LOC103852142, LOC103852293, LOC103852516, LOC103855246, LOC103855260, LOC103855430, LOC103855813, LOC103855946, LOC103856518, LOC103857166, LOC103857330, LOC103858116, LOC103859491, LOC103859601, LOC103860312, LOC103862005, LOC103863493, LOC103863495, LOC103864501, LOC103865421, LOC103867530, LOC103868170, LOC103870397, LOC103871392,
LOC103872402, LOC103872811, LOC103872938, LOC103873661, LOC103873907

Targets with a motif in a conserved element (209):
LOC103827579 LOC103827627 LOC103827682 LOC103827865 LOC103828063 LOC103828289 LOC103828372 LOC103828644 LOC103829669 LOC103830523 LOC103830599 LOC103830706 LOC103830883 LOC103830928 LOC103831015 LOC103831192 LOC103831271 LOC103831326 LOC103831971 LOC103832301 LOC103832393 LOC103832661 LOC103832902 LOC103832912 LOC103833043
LOC103833911 LOC103834300 LOC103834356 LOC103834382 LOC103834409 LOC103834743 LOC103835577 LOC103835711 LOC103835714 LOC103835737 LOC103836044 LOC103836148 LOC103836371 LOC103836579 LOC103836629 LOC103836874 LOC103836963 LOC103837076 LOC103837334 LOC103837847 LOC103838092 LOC103838094 LOC103839123 LOC103839274 LOC103839742
LOC103839782 LOC103840841 LOC103841233 LOC103841235 LOC103841727 LOC103841818 LOC103841819 LOC103842015 LOC103842080 LOC103842152 LOC103843426 LOC103843444 LOC103843491 LOC103843522 LOC103843723 LOC103843751 LOC103843925 LOC103843931 LOC103843958 LOC103844115 LOC103844256 LOC103844258 LOC103844543 LOC103844593 LOC103844738
LOC103844884 LOC103844983 LOC103845262 LOC103845418 LOC103845804 LOC103846130 LOC103846718 LOC103846721 LOC103846756 LOC103846757 LOC103846782 LOC103846846 LOC103847041 LOC103847086 LOC103847088 LOC103847191 LOC103847226 LOC103847649 LOC103847721 LOC103848147 LOC103849138 LOC103849292 LOC103849753 LOC103849927 LOC103850156
LOC103850695 LOC103851096 LOC103851194 LOC103851370 LOC103851530 LOC103851552 LOC103851606 LOC103851678 LOC103851914 LOC103852355 LOC103852509 LOC103852725 LOC103853074 LOC103853297 LOC103853538 LOC103853794 LOC103853807 LOC103853859 LOC103854159 LOC103854394 LOC103854400 LOC103854430 LOC103854924 LOC103854962 LOC103855065
LOC103855437 LOC103855581 LOC103855583 LOC103856227 LOC103856285 LOC103856343 LOC103856502 LOC103856503 LOC103857178 LOC103857213 LOC103857815 LOC103857951 LOC103858515 LOC103858584 LOC103858708 LOC103859192 LOC103859253 LOC103859256 LOC103859290 LOC103860098 LOC103860551 LOC103860637 LOC103860763 LOC103860852 LOC103860882
LOC103861095 LOC103861212 LOC103861466 LOC103861787 LOC103861799 LOC103861824 LOC103862354 LOC103862375 LOC103862396 LOC103862676 LOC103862701 LOC103862731 LOC103862774 LOC103862775 LOC103863229 LOC103863501 LOC103864966 LOC103865077 LOC103865112 LOC103865830 LOC103865891 LOC103866015 LOC103866185 LOC103866222 LOC103866471
LOC103866516 LOC103866786 LOC103867101 LOC103867104 LOC103868633 LOC103869637 LOC103869660 LOC103869710 LOC103869838 LOC103869939 LOC103870003 LOC103870866 LOC103870915 LOC103871031 LOC103871336 LOC103871375 LOC103871479 LOC103872274 LOC103872346 LOC103873010 LOC103873465 LOC103873545 LOC103873733 LOC103873785 LOC103873891
LOC103874364 LOC103874452 LOC103874524 LOC103874572 LOC103875337 LOC103875379 LOC103875414 TRNAN-GUU TRNAS-UGA
